Pathway: Starch and sucrose metabolism - Zobellella denitrificans
KEGG pathway zdf00500
Organism: Zobellella denitrificans (Prokaryotes > Bacteria > other Gammaproteobacteria > Zobellella)
Projected from a reference pathway through KEGG orthologs, so not all of it need apply to this organism.
Class: Metabolism > Carbohydrate metabolism

Reactions
* D-Glucose 1-phosphate => UDP-glucose. UTP + D-Glucose 1-phosphate <=> Diphosphate + UDP-glucose (R00289, EC 2.7.7.9). Catalysed by UTP--glucose-1-phosphate uridylyltransferase: AN401_06615.
* D-Glucose 1-phosphate <=> D-Glucose 6-phosphate (R08639, EC 5.4.2.2). Catalysed by phosphoglucomutase: AN401_11490.
* D-Glucose => D-Glucose 6-phosphate. ATP + D-Glucose <=> ADP + D-Glucose 6-phosphate (R00299, EC 2.7.1.2). Catalysed by glucokinase: AN401_08810, glk (AN401_10330).
* D-Glucose 6-phosphate <=> D-Fructose 6-phosphate (R00771, EC 5.3.1.9). Catalysed by glucose-6-phosphate isomerase: pgi (AN401_15825).
* alpha,alpha'-Trehalose 6-phosphate => D-Glucose + D-Glucose 6-phosphate. H2O + alpha,alpha'-Trehalose 6-phosphate <=> D-Glucose + D-Glucose 6-phosphate (R00837, EC 3.2.1.93). Catalysed by trehalose-6-phosphate hydrolase: AN401_04735.
* alpha,alpha-Trehalose => alpha,alpha'-Trehalose 6-phosphate. alpha,alpha-Trehalose + Protein N(pi)-phospho-L-histidine <=> alpha,alpha'-Trehalose 6-phosphate + Protein histidine (R02780, EC 2.7.1.201). Catalysed by sugar PTS system EIIA component: AN401_03785; trehalose PTS system EIIBC or EIIBCA component: AN401_04730.
* 6-Phospho-beta-D-glucosyl-(1,4)-D-glucose => D-Glucose 6-phosphate + D-Glucose. 6-Phospho-beta-D-glucosyl-(1,4)-D-glucose + H2O <=> D-Glucose + D-Glucose 6-phosphate (R00839, EC 3.2.1.86). Catalysed by 6-phospho-beta-glucosidase: AN401_15335.
* Maltose => D-Glucose. Maltose + H2O <=> 2 D-Glucose (R00028, EC 3.2.1.20). Catalysed by alpha-glucosidase: AN401_10310, AN401_10340.
* Maltose => Maltose 6'-phosphate. Protein N(pi)-phospho-L-histidine + Maltose <=> Protein histidine + Maltose 6'-phosphate (R04111, EC 2.7.1.208). Catalysed by alpha-glucoside PTS system EIICB component: AN401_00335; sugar PTS system EIIA component: AN401_03785.
* Sucrose => D-Glucose + D-Fructose. Sucrose + H2O <=> D-Fructose + D-Glucose (R00801, EC 3.2.1.20, 3.2.1.26). Catalysed by alpha-glucosidase: AN401_10310, AN401_10340; beta-fructofuranosidase: AN401_12320.
* D-Fructose => D-Fructose 6-phosphate. ATP + D-Fructose <=> ADP + D-Fructose 6-phosphate (R00760, EC 2.7.1.4). Catalysed by fructokinase: AN401_12335.
* Sucrose => Sucrose 6-phosphate. Sucrose + Protein N(pi)-phospho-L-histidine <=> Sucrose 6-phosphate + Protein histidine (R00811, EC 2.7.1.211). Catalysed by sucrose PTS system EIIBCA or EIIBC component: AN401_12325.
* Sucrose 6-phosphate => D-Fructose + D-Glucose 6-phosphate. Sucrose 6-phosphate + H2O <=> D-Fructose + D-Glucose 6-phosphate (R03921, EC 3.2.1.26). Catalysed by beta-fructofuranosidase: AN401_12320.
